Organism: Cucumis sativus
Source: MapMan bin assignment (MapMan store resource 536)

Genes assigned to this bin (6):
csav3_1g007340, csav3_1g040690, csav3_2g001350, csav3_2g001810, csav3_3g031180, csav3_3g042770

MapMan bin: Protein modification > phosphorylation > STE protein kinase superfamily > protein kinase (MAPKK)
Identifier: 18.4.2.1
Parent bin: Protein modification > phosphorylation > STE protein kinase superfamily
